Organism: Pisum sativum
Source: MapMan bin assignment (PLAZA 5.0)

Genes assigned to this bin (1):
- Psat7g053080

MapMan bin: Photosynthesis > photophosphorylation > chlororespiration > NADH dehydrogenase-like (NDH) complex > lumen subcomplex L > component PnsL4
Identifier: 1.1.8.1.4.4
Parent bin: Photosynthesis > photophosphorylation > chlororespiration > NADH dehydrogenase-like (NDH) complex > lumen subcomplex L
